Glycerophospholipid metabolism in Aliiroseovarius sediminilitoris DSM 29439
Subsystem of EMBL GEMs Aliiroseovarius sediminilitoris DSM 29439, a genome-scale metabolic model of Aliiroseovarius sediminilitoris DSM 29439. It holds 121 reactions and 22 genes.
The model file names no subsystems; reactions are grouped by the subsystem or pathway that their identifiers have in BiGG, VMH, KEGG or MetaCyc, so a group may be only a fragment of its pathway.

1. 2-acyl-glycerophospho-ethanolamine acyltransferase (n-C12:0) (2AGPEAT120)
   2-Acyl-sn-glycero-3-phosphoethanolamine (n-C12:0) + ATP + Dodecanoate (n-C12:0) => AMP + Phosphatidylethanolamine (didodecanoyl, n-C12:0) + Diphosphate  (cytosol)
   Genes: WP_091431688.1

2. 2-acyl-glycerophospho-ethanolamine acyltransferase (n-C14:0) (2AGPEAT140)
   2-Acyl-sn-glycero-3-phosphoethanolamine (n-C14:0) + ATP + Tetradecanoate (n-C14:0) => AMP + Phosphatidylethanolamine (ditetradecanoyl, n-C14:0) + Diphosphate  (cytosol)
   Genes: WP_091431688.1

3. 2-acyl-glycerophospho-ethanolamine acyltransferase (n-C16:1) (2AGPEAT161)
   2-Acyl-sn-glycero-3-phosphoethanolamine (n-C16:1) + ATP + Hexadecenoate (n-C16:1) => AMP + Phosphatidylethanolamine (dihexadec-9enoyl, n-C16:1) + Diphosphate  (cytosol)
   Genes: WP_091431688.1

4. 2-acyl-glycerophospho-ethanolamine acyltransferase (n-C18:1) (2AGPEAT181)
   2-Acyl-sn-glycero-3-phosphoethanolamine (n-C18:1) + ATP + Octadecenoate (n-C18:1) => AMP + Phosphatidylethanolamine (dioctadec-11-enoyl, n-C18:1) + Diphosphate  (cytosol)
   Genes: WP_091431688.1

5. Acyl-(acyl carrier protein):phosphate acyltransferase (C12:0) (ACPPAT120)
   Dodecanoyl-ACP (n-C12:0ACP) + H+ + Phosphate => Acyl carrier protein + Dodecanoly-phosphate (n-C12:0)  (cytosol)
   Genes: WP_091430598.1 or (WP_091430496.1 and WP_091430598.1)

6. Acyl-phosphate:glycerol-3-phosphate acyltransferase (C12:0) (APG3PAT120)
   Dodecanoly-phosphate (n-C12:0) + Glycerol 3-phosphate => 1-dodecanoyl-sn-glycerol 3-phosphate + H+ + Phosphate  (cytosol)
   Genes: WP_091431590.1

7. 1-tetradecanoyl-sn-glycerol 3-phosphate O-acyltransferase (n-C12:0) (AGPAT120), EC 2.3.1.51
   1-dodecanoyl-sn-glycerol 3-phosphate + Dodecanoyl-ACP (n-C12:0ACP) => Acyl carrier protein + 1,2-didodecanoyl-sn-glycerol 3-phosphate  (cytosol)
   Genes: WP_091431803.1

8. CDP-diacylglycerol synthetase (n-C12:0) (DASYN120), EC 2.7.7.41
   CTP + H+ + 1,2-didodecanoyl-sn-glycerol 3-phosphate => CDP-1,2-didodecanoylglycerol + Diphosphate  (cytosol)
   Genes: WP_091430036.1 or WP_091431686.1

9. Phosphatidylglycerol synthase (n-C12:0) (PGSA120), EC 2.7.8.5
   CDP-1,2-didodecanoylglycerol + Glycerol 3-phosphate => CMP + H+ + Phosphatidylglycerophosphate (didodecanoyl, n-C12:0)  (cytosol)
   Genes: WP_091428274.1

10. Phosphatidylglycerol phosphate phosphatase (n-C14:0) (PGPP120), EC 3.1.3.27
   H2O + Phosphatidylglycerophosphate (didodecanoyl, n-C12:0) => Phosphatidylglycerol (didodecanoyl, n-C12:0) + Phosphate  (cytosol)
   Genes: WP_091430190.1

11. Phosphatidate phosphatase (n-C12:0) (PAPA120)
   H2O + 1,2-didodecanoyl-sn-glycerol 3-phosphate => 1,2-Diacyl-sn-glycerol (didodecanoyl, n-C12:0) + Phosphate  (cytosol)

12. Diacylglycerol kinase (n-C12:0) (DAGK120)
   1,2-Diacyl-sn-glycerol (didodecanoyl, n-C12:0) + ATP => ADP + H+ + 1,2-didodecanoyl-sn-glycerol 3-phosphate  (cytosol)
   Genes: WP_091428243.1

13. Acyl-(acyl carrier protein):phosphate acyltransferase (C14:0) (ACPPAT140)
   H+ + Myristoyl-ACP (n-C14:0ACP) + Phosphate => Acyl carrier protein + Tetradecanoyl-phosphate (n-C14:0)  (cytosol)
   Genes: WP_091430598.1 or (WP_091430496.1 and WP_091430598.1)

14. Acyl-phosphate:glycerol-3-phosphate acyltransferase (C14:0) (APG3PAT140)
   Glycerol 3-phosphate + Tetradecanoyl-phosphate (n-C14:0) => 1-tetradecanoyl-sn-glycerol 3-phosphate + H+ + Phosphate  (cytosol)
   Genes: WP_091431590.1

15. 1-tetradecanoyl-sn-glycerol 3-phosphate O-acyltransferase (n-C14:0) (AGPAT140), EC 2.3.1.51
   1-tetradecanoyl-sn-glycerol 3-phosphate + Myristoyl-ACP (n-C14:0ACP) => Acyl carrier protein + 1,2-ditetradecanoyl-sn-glycerol 3-phosphate  (cytosol)
   Genes: WP_091431803.1

16. CDP-diacylglycerol synthetase (n-C14:0) (DASYN140), EC 2.7.7.41
   CTP + H+ + 1,2-ditetradecanoyl-sn-glycerol 3-phosphate => CDP-1,2-ditetradecanoylglycerol + Diphosphate  (cytosol)
   Genes: WP_091430036.1 or WP_091431686.1

17. Phosphatidylglycerol synthase (n-C14:0) (PGSA140)
   CDP-1,2-ditetradecanoylglycerol + Glycerol 3-phosphate => CMP + H+ + Phosphatidylglycerophosphate (ditetradecanoyl, n-C14:0)  (cytosol)
   Genes: WP_091428274.1

18. Phosphatidylglycerol phosphate phosphatase (n-C14:0) (PGPP140)
   H2O + Phosphatidylglycerophosphate (ditetradecanoyl, n-C14:0) => Phosphatidylglycerol (ditetradecanoyl, n-C14:0) + Phosphate  (cytosol)
   Genes: WP_091430190.1

19. Phosphatidate phosphatase (n-C14:0) (PAPA140)
   H2O + 1,2-ditetradecanoyl-sn-glycerol 3-phosphate => 1,2-Diacyl-sn-glycerol (ditetradecanoyl, n-C14:0) + Phosphate  (cytosol)

20. Diacylglycerol kinase (n-C14:0) (DAGK140)
   1,2-Diacyl-sn-glycerol (ditetradecanoyl, n-C14:0) + ATP => ADP + H+ + 1,2-ditetradecanoyl-sn-glycerol 3-phosphate  (cytosol)
   Genes: WP_091428243.1

21. Acyl-(acyl carrier protein):phosphate acyltransferase (C14:1) (ACPPAT141)
   H+ + Phosphate + Cis-tetradec-7-enoyl-[acyl-carrier protein] (n-C14:1) => Acyl carrier protein + Tetradecanoyl-phosphate (n-C14:1)  (cytosol)
   Genes: WP_091430598.1 or (WP_091430496.1 and WP_091430598.1)

22. Acyl-phosphate:glycerol-3-phosphate acyltransferase (C14:1) (APG3PAT141)
   Glycerol 3-phosphate + Tetradecanoyl-phosphate (n-C14:1) => 1-tetradec-7-enoyl-sn-glycerol 3-phosphate + H+ + Phosphate  (cytosol)
   Genes: WP_091431590.1

23. 1-tetradec-7-enoyl-sn-glycerol 3-phosphate O-acyltransferase (n-C14:1) (AGPAT141), EC 2.3.1.51
   1-tetradec-7-enoyl-sn-glycerol 3-phosphate + Cis-tetradec-7-enoyl-[acyl-carrier protein] (n-C14:1) => Acyl carrier protein + 1,2-ditetradec-7-enoyl-sn-glycerol 3-phosphate  (cytosol)
   Genes: WP_091431803.1

24. CDP-diacylglycerol synthetase (n-C14:1) (DASYN141), EC 2.7.7.41
   CTP + H+ + 1,2-ditetradec-7-enoyl-sn-glycerol 3-phosphate => CDP-1,2-ditetradec-7-enoylglycerol + Diphosphate  (cytosol)
   Genes: WP_091430036.1 or WP_091431686.1

25. Phosphatidylglycerol synthase (n-C14:1) (PGSA141)
   CDP-1,2-ditetradec-7-enoylglycerol + Glycerol 3-phosphate => CMP + H+ + Phosphatidylglycerophosphate (ditetradec-7-enoyl, n-C14:1)  (cytosol)
   Genes: WP_091428274.1

26. Phosphatidylglycerol phosphate phosphatase (n-C14:1) (PGPP141)
   H2O + Phosphatidylglycerophosphate (ditetradec-7-enoyl, n-C14:1) => Phosphatidylglycerol (ditetradec-7-enoyl, n-C14:1) + Phosphate  (cytosol)
   Genes: WP_091430190.1

27. Phosphatidylserine syntase (n-C14:1) (PSSA141)
   CDP-1,2-ditetradec-7-enoylglycerol + L-Serine => CMP + H+ + Phosphatidylserine (ditetradec-7-enoyl, n-C14:1)  (cytosol)
   Genes: WP_091428277.1

28. Phosphatidylserine decarboxylase (n-C14:1) (PSD141)
   H+ + Phosphatidylserine (ditetradec-7-enoyl, n-C14:1) => CO2 + Phosphatidylethanolamine (ditetradec-7-enoyl, n-C14:1)  (cytosol)

29. Acyl-(acyl carrier protein):phosphate acyltransferase (C16:0) (ACPPAT160)
   H+ + Palmitoyl-ACP (n-C16:0ACP) + Phosphate => Acyl carrier protein + Hexadecanoyl-phosphate (n-C16:0)  (cytosol)
   Genes: WP_091430598.1 or (WP_091430496.1 and WP_091430598.1)

30. Acyl-phosphate:glycerol-3-phosphate acyltransferase (C16:0) (APG3PAT160)
   Glycerol 3-phosphate + Hexadecanoyl-phosphate (n-C16:0) => 1-hexadecanoyl-sn-glycerol 3-phosphate + H+ + Phosphate  (cytosol)
   Genes: WP_091431590.1

31. 1-hexadecanoyl-sn-glycerol 3-phosphate O-acyltransferase (n-C16:0) (AGPAT160), EC 2.3.1.51
   1-hexadecanoyl-sn-glycerol 3-phosphate + Palmitoyl-ACP (n-C16:0ACP) => Acyl carrier protein + 1,2-dihexadecanoyl-sn-glycerol 3-phosphate  (cytosol)
   Genes: WP_091429966.1 or WP_091431803.1

32. CDP-diacylglycerol synthetase (n-C16:0) (DASYN160), EC 2.7.7.41
   CTP + H+ + 1,2-dihexadecanoyl-sn-glycerol 3-phosphate => CDP-1,2-dihexadecanoylglycerol + Diphosphate  (cytosol)
   Genes: WP_091430036.1 or WP_091431686.1

33. Phosphatidylglycerol synthase (n-C16:0) (PGSA160), EC 2.7.8.5
   CDP-1,2-dihexadecanoylglycerol + Glycerol 3-phosphate => CMP + H+ + Phosphatidylglycerophosphate (dihexadecanoyl, n-C16:0)  (cytosol)
   Genes: WP_091428274.1

34. Phosphatidylglycerol phosphate phosphatase (n-C16:0) (PGPP160), EC 3.1.3.27
   H2O + Phosphatidylglycerophosphate (dihexadecanoyl, n-C16:0) => Phosphatidylglycerol (dihexadecanoyl, n-C16:0) + Phosphate  (cytosol)
   Genes: WP_091430190.1

35. Phosphatidylserine syntase (n-C16:0) (PSSA160), EC 2.7.8.8
   CDP-1,2-dihexadecanoylglycerol + L-Serine => CMP + H+ + Phosphatidylserine (dihexadecanoyl, n-C16:0)  (cytosol)
   Genes: WP_091428277.1 or WP_091433229.1

36. Phosphatidylserine decarboxylase (n-C16:0) (PSD160), EC 4.1.1.65
   H+ + Phosphatidylserine (dihexadecanoyl, n-C16:0) => CO2 + Phosphatidylethanolamine (dihexadecanoyl, n-C16:0)  (cytosol)
   Genes: WP_091433042.1

37. Phosphatidate phosphatase (n-C16:0) (PAPA160), EC 3.1.3.4
   H2O + 1,2-dihexadecanoyl-sn-glycerol 3-phosphate => 1,2-Diacyl-sn-glycerol (dihexadecanoyl, n-C16:0) + Phosphate  (cytosol)

38. Diacylglycerol kinase (n-C16:0) (DAGK160), EC 2.7.1.107
   1,2-Diacyl-sn-glycerol (dihexadecanoyl, n-C16:0) + ATP => ADP + H+ + 1,2-dihexadecanoyl-sn-glycerol 3-phosphate  (cytosol)
   Genes: WP_091428243.1

39. Acyl-(acyl carrier protein):phosphate acyltransferase (C16:1) (ACPPAT161)
   H+ + Cis-hexadec-9-enoyl-[acyl-carrier protein] (n-C16:1) + Phosphate => Acyl carrier protein + Hexadecanoyl-phosphate (n-C16:1)  (cytosol)
   Genes: WP_091430598.1 or (WP_091430496.1 and WP_091430598.1)

40. Acyl-phosphate:glycerol-3-phosphate acyltransferase (C16:1) (APG3PAT161)
   Glycerol 3-phosphate + Hexadecanoyl-phosphate (n-C16:1) => 1-hexadec-9-enoyl-sn-glycerol 3-phosphate + H+ + Phosphate  (cytosol)
   Genes: WP_091431590.1

41. 1-hexadec-7-enoyl-sn-glycerol 3-phosphate O-acyltransferase (n-C16:1) (AGPAT161), EC 2.3.1.51
   1-hexadec-9-enoyl-sn-glycerol 3-phosphate + Cis-hexadec-9-enoyl-[acyl-carrier protein] (n-C16:1) => Acyl carrier protein + 1,2-dihexadec-9-enoyl-sn-glycerol 3-phosphate  (cytosol)
   Genes: WP_091431803.1

42. CDP-diacylglycerol synthetase (n-C16:1) (DASYN161), EC 2.7.7.41
   CTP + H+ + 1,2-dihexadec-9-enoyl-sn-glycerol 3-phosphate => CDP-1,2-dihexadec-9-enoylglycerol + Diphosphate  (cytosol)
   Genes: WP_091430036.1 or WP_091431686.1

43. Phosphatidylglycerol synthase (n-C16:1) (PGSA161), EC 2.7.8.5
   CDP-1,2-dihexadec-9-enoylglycerol + Glycerol 3-phosphate => CMP + H+ + Phosphatidylglycerophosphate (dihexadec-9-enoyl, n-C16:1)  (cytosol)
   Genes: WP_091428274.1

44. Phosphatidylglycerol phosphate phosphatase (n-C16:1) (PGPP161), EC 3.1.3.27
   H2O + Phosphatidylglycerophosphate (dihexadec-9-enoyl, n-C16:1) => Phosphatidylglycerol (dihexadec-9-enoyl, n-C16:1) + Phosphate  (cytosol)
   Genes: WP_091430190.1

45. Phosphatidate phosphatase (n-C16:1) (PAPA161)
   H2O + 1,2-dihexadec-9-enoyl-sn-glycerol 3-phosphate => 1,2-Diacyl-sn-glycerol (dihexadec-9-enoyl, n-C16:1) + Phosphate  (cytosol)

46. Diacylglycerol kinase (n-C16:1) (DAGK161)
   1,2-Diacyl-sn-glycerol (dihexadec-9-enoyl, n-C16:1) + ATP => ADP + H+ + 1,2-dihexadec-9-enoyl-sn-glycerol 3-phosphate  (cytosol)
   Genes: WP_091428243.1

47. Acyl-(acyl carrier protein):phosphate acyltransferase (C18:0) (ACPPAT180)
   H+ + Octadecanoyl-ACP (n-C18:0ACP) + Phosphate => Acyl carrier protein + Octadecanoyl-phosphate (n-C18:0)  (cytosol)
   Genes: WP_091430598.1 or (WP_091430496.1 and WP_091430598.1)

48. Acyl-phosphate:glycerol-3-phosphate acyltransferase (C18:0) (APG3PAT180)
   Glycerol 3-phosphate + Octadecanoyl-phosphate (n-C18:0) => 1-octadecanoyl-sn-glycerol 3-phosphate + H+ + Phosphate  (cytosol)
   Genes: WP_091431590.1

49. 1-octadecanoyl-sn-glycerol 3-phosphate O-acyltransferase (n-C18:0) (AGPAT180), EC 2.3.1.51
   1-octadecanoyl-sn-glycerol 3-phosphate + Octadecanoyl-ACP (n-C18:0ACP) => Acyl carrier protein + 1,2-dioctadecanoyl-sn-glycerol 3-phosphate  (cytosol)
   Genes: WP_091431803.1

50. CDP-diacylglycerol synthetase (n-C18:0) (DASYN180), EC 2.7.7.41
   CTP + H+ + 1,2-dioctadecanoyl-sn-glycerol 3-phosphate => CDP-1,2-dioctadecanoylglycerol + Diphosphate  (cytosol)
   Genes: WP_091430036.1 or WP_091431686.1

51. Phosphatidylglycerol synthase (n-C18:0) (PGSA180), EC 2.7.8.5
   CDP-1,2-dioctadecanoylglycerol + Glycerol 3-phosphate => CMP + H+ + Phosphatidylglycerophosphate (dioctadecanoyl, n-C18:0)  (cytosol)
   Genes: WP_091428274.1

52. Phosphatidylglycerol phosphate phosphatase (n-C18:0) (PGPP180), EC 3.1.3.27
   H2O + Phosphatidylglycerophosphate (dioctadecanoyl, n-C18:0) => Phosphatidylglycerol (dioctadecanoyl, n-C18:0) + Phosphate  (cytosol)
   Genes: WP_091430190.1

53. Phosphatidylserine syntase (n-C18:0) (PSSA180), EC 2.7.8.8
   CDP-1,2-dioctadecanoylglycerol + L-Serine => CMP + H+ + Phosphatidylserine (dioctadecanoyl, n-C18:0)  (cytosol)
   Genes: WP_091428277.1 or WP_091433229.1

54. Phosphatidylserine decarboxylase (n-C18:0) (PSD180), EC 4.1.1.65
   H+ + Phosphatidylserine (dioctadecanoyl, n-C18:0) => CO2 + Phosphatidylethanolamine (dioctadecanoyl, n-C18:0)  (cytosol)
   Genes: WP_091433042.1

55. Phosphatidate phosphatase (n-C18:0) (PAPA180)
   H2O + 1,2-dioctadecanoyl-sn-glycerol 3-phosphate => 1,2-Diacyl-sn-glycerol (dioctadecanoyl, n-C18:0) + Phosphate  (cytosol)

56. Diacylglycerol kinase (n-C18:0) (DAGK180)
   1,2-Diacyl-sn-glycerol (dioctadecanoyl, n-C18:0) + ATP => ADP + H+ + 1,2-dioctadecanoyl-sn-glycerol 3-phosphate  (cytosol)
   Genes: WP_091428243.1

57. Acyl-(acyl carrier protein):phosphate acyltransferase (C18:1) (ACPPAT181)
   H+ + Cis-octadec-11-enoyl-[acyl-carrier protein] (n-C18:1) + Phosphate => Acyl carrier protein + Octadecanoyl-phosphate (n-C18:1)  (cytosol)
   Genes: WP_091430598.1 or (WP_091430496.1 and WP_091430598.1)

58. Acyl-phosphate:glycerol-3-phosphate acyltransferase (C18:1) (APG3PAT181)
   Glycerol 3-phosphate + Octadecanoyl-phosphate (n-C18:1) => 1-octadec-11-enoyl-sn-glycerol 3-phosphate + H+ + Phosphate  (cytosol)
   Genes: WP_091431590.1

59. 1-octadec-7-enoyl-sn-glycerol 3-phosphate O-acyltransferase (n-C18:1) (AGPAT181), EC 2.3.1.51
   1-octadec-11-enoyl-sn-glycerol 3-phosphate + Cis-octadec-11-enoyl-[acyl-carrier protein] (n-C18:1) => Acyl carrier protein + 1,2-dioctadec-11-enoyl-sn-glycerol 3-phosphate  (cytosol)
   Genes: WP_091431803.1

60. CDP-diacylglycerol synthetase (n-C18:1) (DASYN181), EC 2.7.7.41
   CTP + H+ + 1,2-dioctadec-11-enoyl-sn-glycerol 3-phosphate => CDP-1,2-dioctadec-11-enoylglycerol + Diphosphate  (cytosol)
   Genes: WP_091430036.1 or WP_091431686.1

61. Phosphatidylglycerol synthase (n-C18:1) (PGSA181), EC 2.7.8.5
   CDP-1,2-dioctadec-11-enoylglycerol + Glycerol 3-phosphate => CMP + H+ + Phosphatidylglycerophosphate (dioctadec-11-enoyl, n-C18:1)  (cytosol)
   Genes: WP_091428274.1

62. Phosphatidylglycerol phosphate phosphatase (n-C18:1) (PGPP181), EC 3.1.3.27
   H2O + Phosphatidylglycerophosphate (dioctadec-11-enoyl, n-C18:1) => Phosphatidylglycerol (dioctadec-11-enoyl, n-C18:1) + Phosphate  (cytosol)
   Genes: WP_091430190.1

63. Phosphatidate phosphatase (n-C18:1) (PAPA181)
   H2O + 1,2-dioctadec-11-enoyl-sn-glycerol 3-phosphate => 1,2-Diacyl-sn-glycerol (dioctadec-11-enoyl, n-C18:1) + Phosphate  (cytosol)

64. Diacylglycerol kinase (n-C18:1) (DAGK181)
   1,2-Diacyl-sn-glycerol (dioctadec-11-enoyl, n-C18:1) + ATP => ADP + H+ + 1,2-dioctadec-11-enoyl-sn-glycerol 3-phosphate  (cytosol)
   Genes: WP_091428243.1

65. Glycerophosphodiester phosphodiesterase (Glycerophosphocholine) (GPDDA1), EC 3.1.4.46
   Sn-Glycero-3-phosphocholine + H2O => Choline + Glycerol 3-phosphate + H+  (cytosol)
   Genes: WP_091431733.1

66. Glycerol-3-phosphate acyltransferase (C12:0) (G3PAT120), EC 2.3.1.15
   Dodecanoyl-ACP (n-C12:0ACP) + Glycerol 3-phosphate => 1-dodecanoyl-sn-glycerol 3-phosphate + Acyl carrier protein  (cytosol)
   Genes: WP_091429116.1 or WP_091430598.1

67. Glycerol-3-phosphate acyltransferase (C14:0) (G3PAT140), EC 2.3.1.15
   Glycerol 3-phosphate + Myristoyl-ACP (n-C14:0ACP) => 1-tetradecanoyl-sn-glycerol 3-phosphate + Acyl carrier protein  (cytosol)
   Genes: WP_091430598.1

68. Glycerol-3-phosphate acyltransferase (C16:0) (G3PAT160), EC 2.3.1.15
   Glycerol 3-phosphate + Palmitoyl-ACP (n-C16:0ACP) => 1-hexadecanoyl-sn-glycerol 3-phosphate + Acyl carrier protein  (cytosol)
   Genes: WP_091429116.1 or WP_091430598.1

69. Glycerol-3-phosphate acyltransferase (C16:1) (G3PAT161), EC 2.3.1.15
   Glycerol 3-phosphate + Cis-hexadec-9-enoyl-[acyl-carrier protein] (n-C16:1) => 1-hexadec-9-enoyl-sn-glycerol 3-phosphate + Acyl carrier protein  (cytosol)
   Genes: WP_091429116.1 or WP_091430598.1

70. Glycerol-3-phosphate acyltransferase (C18:0) (G3PAT180), EC 2.3.1.15
   Glycerol 3-phosphate + Octadecanoyl-ACP (n-C18:0ACP) => 1-octadecanoyl-sn-glycerol 3-phosphate + Acyl carrier protein  (cytosol)
   Genes: WP_091429116.1 or WP_091430598.1

71. Glycerol-3-phosphate acyltransferase (C18:1) (G3PAT181), EC 2.3.1.15
   Glycerol 3-phosphate + Cis-octadec-11-enoyl-[acyl-carrier protein] (n-C18:1) => 1-octadec-11-enoyl-sn-glycerol 3-phosphate + Acyl carrier protein  (cytosol)
   Genes: WP_091429116.1 or WP_091430598.1

72. Glycerol-3-phosphate dehydrogenase (NAD) (G3PD1), EC 1.1.1.94
   Glycerol 3-phosphate + NAD+ <=> Dihydroxyacetone phosphate + H+ + NADH  (cytosol)
   Genes: WP_091427731.1 or WP_091433305.1

73. Glycerophosphodiester phosphodiesterase (Glycerophosphoglycerol) (GPDDA4), EC 3.1.4.46
   Glycerophosphoglycerol + H2O => Glycerol + Glycerol 3-phosphate + H+  (cytosol)
   Genes: WP_091431733.1

74. Lysophospholipase L2 (2-acylglycerophosphoethanolamine, n-C14:1) (LPLIPAL2E141)
   2-Acyl-sn-glycero-3-phosphoethanolamine (n-C14:1) + H2O => Sn-Glycero-3-phosphoethanolamine + H+ + Tetradecenoate (n-C14:1)  (cytosol)
   Genes: WP_091429799.1

75. Glycerophosphodiester phosphodiesterase (Glycerophosphoethanolamine) (GPDDA2), EC 3.1.4.46
   Sn-Glycero-3-phosphoethanolamine + H2O => Ethanolamine + Glycerol 3-phosphate + H+  (cytosol)
   Genes: WP_091431733.1

76. Phosphatidylglycerol phosphate phosphatase (periplasm, n-C14:0) (PGPP120pp), EC 3.1.3.27
   H2O + Phosphatidylglycerophosphate (didodecanoyl, n-C12:0) => Phosphatidylglycerol (didodecanoyl, n-C12:0) + Phosphate  (periplasm)
   Genes: WP_091430190.1

77. Cardiolipin synthase (periplasmic, n-C12:0) (CLPNS120pp)
   2 Phosphatidylglycerol (didodecanoyl, n-C12:0) <=> Cardiolipin (tetradodecanoyl, n-C12:0) + Glycerol  (periplasm)
   Genes: WP_091429531.1 or WP_091430992.1

78. Cardiolipin hydrolase (periplasm, n-C12:0) (CLPNH120pp)
   Cardiolipin (tetradodecanoyl, n-C12:0) + H2O => H+ + 1,2-didodecanoyl-sn-glycerol 3-phosphate + Phosphatidylglycerol (didodecanoyl, n-C12:0)  (periplasm)

79. Phospholipase A2 (phosphatidate, n-C12:0) (periplasm) (PLIPA2A120pp), EC 3.1.1.4
   H2O + 1,2-didodecanoyl-sn-glycerol 3-phosphate => 1-dodecanoyl-sn-glycerol 3-phosphate + Dodecanoate (n-C12:0) + H+  (periplasm)

80. Lysophospholipase L1 (2-acylglycerophosphotidate, n-C12:0) (periplasm) (LPLIPAL1A120pp), EC 3.1.1.5
   1-dodecanoyl-sn-glycerol 3-phosphate + H2O => Dodecanoate (n-C12:0) + Glycerol 3-phosphate + H+  (periplasm)
   Genes: WP_091428649.1

81. Cardiolipin synthase (periplasmic, n-C14:0) (CLPNS140pp)
   2 Phosphatidylglycerol (ditetradecanoyl, n-C14:0) <=> Cardiolipin (tetratetradecanoyl, n-C14:0) + Glycerol  (periplasm)
   Genes: WP_091429531.1

82. Cardiolipin hydrolase (periplasm, n-C14:0) (CLPNH140pp)
   Cardiolipin (tetratetradecanoyl, n-C14:0) + H2O => H+ + 1,2-ditetradecanoyl-sn-glycerol 3-phosphate + Phosphatidylglycerol (ditetradecanoyl, n-C14:0)  (periplasm)

83. Phospholipase A2 (phosphatidate, n-C14:0) (periplasm) (PLIPA2A140pp), EC 3.1.1.4
   H2O + 1,2-ditetradecanoyl-sn-glycerol 3-phosphate => 1-tetradecanoyl-sn-glycerol 3-phosphate + H+ + Tetradecanoate (n-C14:0)  (periplasm)

84. Lysophospholipase L1 (2-acylglycerophosphotidate, n-C14:0) (periplasm) (LPLIPAL1A140pp), EC 3.1.1.5
   1-tetradecanoyl-sn-glycerol 3-phosphate + H2O => Glycerol 3-phosphate + H+ + Tetradecanoate (n-C14:0)  (periplasm)
   Genes: WP_091428649.1

85. Cardiolipin synthase (periplasmic, n-C14:1) (CLPNS141pp)
   2 Phosphatidylglycerol (ditetradec-7-enoyl, n-C14:1) <=> Cardiolipin (tetratetradec-7-enoyl, n-C14:1) + Glycerol  (periplasm)
   Genes: WP_091429531.1

86. Cardiolipin hydrolase (periplasm, n-C14:1) (CLPNH141pp)
   Cardiolipin (tetratetradec-7-enoyl, n-C14:1) + H2O => H+ + 1,2-ditetradec-7-enoyl-sn-glycerol 3-phosphate + Phosphatidylglycerol (ditetradec-7-enoyl, n-C14:1)  (periplasm)

87. Phospholipase A2 (phosphatidate, n-C14:1) (periplasm) (PLIPA2A141pp), EC 3.1.1.4
   H2O + 1,2-ditetradec-7-enoyl-sn-glycerol 3-phosphate => 1-tetradec-7-enoyl-sn-glycerol 3-phosphate + H+ + Tetradecenoate (n-C14:1)  (periplasm)

88. Lysophospholipase L1 (2-acylglycerophosphotidate, n-C14:1) (periplasm) (LPLIPAL1A141pp), EC 3.1.1.5
   1-tetradec-7-enoyl-sn-glycerol 3-phosphate + H2O => Glycerol 3-phosphate + H+ + Tetradecenoate (n-C14:1)  (periplasm)
   Genes: WP_091428649.1

89. Cardiolipin synthase (periplasmic, n-C16:0) (CLPNS160pp)
   2 Phosphatidylglycerol (dihexadecanoyl, n-C16:0) <=> Cardiolipin (tetrahexadecanoyl, n-C16:0) + Glycerol  (periplasm)
   Genes: WP_091429531.1 or WP_091430992.1

90. Cardiolipin hydrolase (periplasm, n-C16:0) (CLPNH160pp)
   Cardiolipin (tetrahexadecanoyl, n-C16:0) + H2O => H+ + 1,2-dihexadecanoyl-sn-glycerol 3-phosphate + Phosphatidylglycerol (dihexadecanoyl, n-C16:0)  (periplasm)

91. Phospholipase A2 (phosphatidate, n-C16:0) (periplasm) (PLIPA2A160pp), EC 3.1.1.4
   H2O + 1,2-dihexadecanoyl-sn-glycerol 3-phosphate => 1-hexadecanoyl-sn-glycerol 3-phosphate + H+ + Hexadecanoate (n-C16:0)  (periplasm)

92. Lysophospholipase L1 (2-acylglycerophosphotidate, n-C16:0) (periplasm) (LPLIPAL1A160pp), EC 3.1.1.5
   1-hexadecanoyl-sn-glycerol 3-phosphate + H2O => Glycerol 3-phosphate + H+ + Hexadecanoate (n-C16:0)  (periplasm)
   Genes: WP_091428649.1

93. Cardiolipin synthase (periplasmic, n-C16:1) (CLPNS161pp)
   2 Phosphatidylglycerol (dihexadec-9-enoyl, n-C16:1) <=> Cardiolipin (tetrahexadec-9-enoyl, n-C16:1) + Glycerol  (periplasm)
   Genes: WP_091429531.1 or WP_091430992.1

94. Cardiolipin hydrolase (periplasm, n-C16:1) (CLPNH161pp)
   Cardiolipin (tetrahexadec-9-enoyl, n-C16:1) + H2O => H+ + 1,2-dihexadec-9-enoyl-sn-glycerol 3-phosphate + Phosphatidylglycerol (dihexadec-9-enoyl, n-C16:1)  (periplasm)

95. Phospholipase A2 (phosphatidate, n-C16:1) (periplasm) (PLIPA2A161pp)
   H2O + 1,2-dihexadec-9-enoyl-sn-glycerol 3-phosphate => 1-hexadec-9-enoyl-sn-glycerol 3-phosphate + H+ + Hexadecenoate (n-C16:1)  (periplasm)

96. Lysophospholipase L1 (2-acylglycerophosphotidate, n-C16:1) (periplasm) (LPLIPAL1A161pp)
   1-hexadec-9-enoyl-sn-glycerol 3-phosphate + H2O => Glycerol 3-phosphate + H+ + Hexadecenoate (n-C16:1)  (periplasm)
   Genes: WP_091428649.1

97. Cardiolipin synthase (periplasmic, n-C18:0) (CLPNS180pp)
   2 Phosphatidylglycerol (dioctadecanoyl, n-C18:0) <=> Cardiolipin (tetraoctadecanoyl, n-C18:0) + Glycerol  (periplasm)
   Genes: WP_091429531.1 or WP_091430992.1

98. Cardiolipin hydrolase (periplasm, n-C18:0) (CLPNH180pp)
   Cardiolipin (tetraoctadecanoyl, n-C18:0) + H2O => H+ + 1,2-dioctadecanoyl-sn-glycerol 3-phosphate + Phosphatidylglycerol (dioctadecanoyl, n-C18:0)  (periplasm)

99. Phospholipase A2 (phosphatidate, n-C18:0) (periplasm) (PLIPA2A180pp), EC 3.1.1.4
   H2O + 1,2-dioctadecanoyl-sn-glycerol 3-phosphate => 1-octadecanoyl-sn-glycerol 3-phosphate + H+ + Octadecanoate (n-C18:0)  (periplasm)

100. Lysophospholipase L1 (2-acylglycerophosphotidate, n-C18:0) (periplasm) (LPLIPAL1A180pp), EC 3.1.1.5
   1-octadecanoyl-sn-glycerol 3-phosphate + H2O => Glycerol 3-phosphate + H+ + Octadecanoate (n-C18:0)  (periplasm)
   Genes: WP_091428649.1

101. Cardiolipin synthase (periplasmic, n-C18:1) (CLPNS181pp)
   2 Phosphatidylglycerol (dioctadec-11-enoyl, n-C18:1) <=> Cardiolipin (tetraoctadec-11-enoyl, n-C18:1) + Glycerol  (periplasm)
   Genes: WP_091429531.1 or WP_091430992.1

102. Cardiolipin hydrolase (periplasm, n-C18:1) (CLPNH181pp)
   Cardiolipin (tetraoctadec-11-enoyl, n-C18:1) + H2O => H+ + 1,2-dioctadec-11-enoyl-sn-glycerol 3-phosphate + Phosphatidylglycerol (dioctadec-11-enoyl, n-C18:1)  (periplasm)

103. Phospholipase A2 (phosphatidate, n-C18:1) (periplasm) (PLIPA2A181pp)
   H2O + 1,2-dioctadec-11-enoyl-sn-glycerol 3-phosphate => 1-octadec-11-enoyl-sn-glycerol 3-phosphate + H+ + Octadecenoate (n-C18:1)  (periplasm)

104. Lysophospholipase L1 (2-acylglycerophosphotidate, n-C18:1) (periplasm) (LPLIPAL1A181pp)
   1-octadec-11-enoyl-sn-glycerol 3-phosphate + H2O => Glycerol 3-phosphate + H+ + Octadecenoate (n-C18:1)  (periplasm)
   Genes: WP_091428649.1

105. Phospholipase A2 (phosphatidylglycerol, n-C18:1) (periplasm) (PLIPA2G181pp)
   H2O + Phosphatidylglycerol (dioctadec-11-enoyl, n-C18:1) => 1-Acyl-sn-glycero-3-phosphoglycerol (n-C18:1) + H+ + Octadecenoate (n-C18:1)  (periplasm)

106. Lysophospholipase L1 (2-acylglycerophosphoglycerol, n-C18:1) (periplasm) (LPLIPAL1G181pp)
   1-Acyl-sn-glycero-3-phosphoglycerol (n-C18:1) + H2O => Glycerophosphoglycerol + H+ + Octadecenoate (n-C18:1)  (periplasm)
   Genes: WP_091428649.1

107. Phosphatidylglycerol phosphate phosphatase (periplasm, n-C14:0) (PGPP140pp)
   H2O + Phosphatidylglycerophosphate (ditetradecanoyl, n-C14:0) => Phosphatidylglycerol (ditetradecanoyl, n-C14:0) + Phosphate  (periplasm)
   Genes: WP_091430190.1

108. Phosphatidylglycerol phosphate phosphatase (periplasm, n-C14:1) (PGPP141pp)
   H2O + Phosphatidylglycerophosphate (ditetradec-7-enoyl, n-C14:1) => Phosphatidylglycerol (ditetradec-7-enoyl, n-C14:1) + Phosphate  (periplasm)
   Genes: WP_091430190.1

109. Phosphatidylglycerol phosphate phosphatase (periplasm, n-C16:0) (PGPP160pp), EC 3.1.3.27
   H2O + Phosphatidylglycerophosphate (dihexadecanoyl, n-C16:0) => Phosphatidylglycerol (dihexadecanoyl, n-C16:0) + Phosphate  (periplasm)
   Genes: WP_091430190.1

110. Phosphatidylglycerol phosphate phosphatase (periplasm, n-C16:1) (PGPP161pp), EC 3.1.3.27
   H2O + Phosphatidylglycerophosphate (dihexadec-9-enoyl, n-C16:1) => Phosphatidylglycerol (dihexadec-9-enoyl, n-C16:1) + Phosphate  (periplasm)
   Genes: WP_091430190.1

111. Phosphatidylglycerol phosphate phosphatase (periplasm, n-C18:0) (PGPP180pp), EC 3.1.3.27
   H2O + Phosphatidylglycerophosphate (dioctadecanoyl, n-C18:0) => Phosphatidylglycerol (dioctadecanoyl, n-C18:0) + Phosphate  (periplasm)
   Genes: WP_091430190.1

112. Phosphatidylglycerol phosphate phosphatase (periplasm, n-C18:1) (PGPP181pp), EC 3.1.3.27
   H2O + Phosphatidylglycerophosphate (dioctadec-11-enoyl, n-C18:1) => Phosphatidylglycerol (dioctadec-11-enoyl, n-C18:1) + Phosphate  (periplasm)
   Genes: WP_091430190.1

113. Phospholipase A1 (phosphatidylethanolamine, n-C12:0) (periplasm) (PLIPA1E120pp)
   H2O + Phosphatidylethanolamine (didodecanoyl, n-C12:0) => 2-Acyl-sn-glycero-3-phosphoethanolamine (n-C12:0) + Dodecanoate (n-C12:0) + H+  (periplasm)

114. Phospholipase A1 (phosphatidylethanolamine, n-C14:0) (periplasm) (PLIPA1E140pp)
   H2O + Phosphatidylethanolamine (ditetradecanoyl, n-C14:0) => 2-Acyl-sn-glycero-3-phosphoethanolamine (n-C14:0) + H+ + Tetradecanoate (n-C14:0)  (periplasm)

115. Phospholipase A1 (phosphatidylethanolamine, n-C14:1) (periplasm) (PLIPA1E141pp)
   H2O + Phosphatidylethanolamine (ditetradec-7-enoyl, n-C14:1) => 2-Acyl-sn-glycero-3-phosphoethanolamine (n-C14:1) + H+ + Tetradecenoate (n-C14:1)  (periplasm)

116. Phospholipase A1 (phosphatidylethanolamine, n-C16:1) (periplasm) (PLIPA1E161pp)
   H2O + Phosphatidylethanolamine (dihexadec-9enoyl, n-C16:1) => 2-Acyl-sn-glycero-3-phosphoethanolamine (n-C16:1) + H+ + Hexadecenoate (n-C16:1)  (periplasm)

117. Phospholipase A1 (phosphatidylethanolamine, n-C18:1) (periplasm) (PLIPA1E181pp)
   H2O + Phosphatidylethanolamine (dioctadec-11-enoyl, n-C18:1) => 2-Acyl-sn-glycero-3-phosphoethanolamine (n-C18:1) + H+ + Octadecenoate (n-C18:1)  (periplasm)

118. Phospholipase A2 (phosphatidylethanolamine, n-C16:0) (periplasm) (PLIPA2E160pp)
   H2O + Phosphatidylethanolamine (dihexadecanoyl, n-C16:0) => 1-Acyl-sn-glycero-3-phosphoethanolamine (n-C16:0) + H+ + Hexadecanoate (n-C16:0)  (periplasm)

119. Lysophospholipase L1 (2-acylglycerophosphoethanolamine, n-C16:0) (periplasm) (LPLIPAL1E160pp)
   1-Acyl-sn-glycero-3-phosphoethanolamine (n-C16:0) + H2O => Sn-Glycero-3-phosphoethanolamine + H+ + Hexadecanoate (n-C16:0)  (periplasm)
   Genes: WP_091428649.1

120. Phospholipase A2 (phosphatidylethanolamine, n-C18:0) (periplasm) (PLIPA2E180pp)
   H2O + Phosphatidylethanolamine (dioctadecanoyl, n-C18:0) => 1-Acyl-sn-glycero-3-phosphoethanolamine (n-C18:0) + H+ + Octadecanoate (n-C18:0)  (periplasm)

121. Lysophospholipase L1 (2-acylglycerophosphoethanolamine, n-C18:0) (periplasm) (LPLIPAL1E180pp)
   1-Acyl-sn-glycero-3-phosphoethanolamine (n-C18:0) + H2O => Sn-Glycero-3-phosphoethanolamine + H+ + Octadecanoate (n-C18:0)  (periplasm)
   Genes: WP_091428649.1

Genes: WP_091431688.1, WP_091430598.1, WP_091430496.1, WP_091431803.1, WP_091429966.1, WP_091431590.1, WP_091429531.1, WP_091430992.1, WP_091428243.1, WP_091430036.1, WP_091431686.1, WP_091429116.1, WP_091427731.1, WP_091433305.1, WP_091431733.1, WP_091428649.1, WP_091429799.1, WP_091430190.1, WP_091428274.1, WP_091433042.1, WP_091428277.1, WP_091433229.1